Organism: Oryza brachyantha
Source: MapMan bin assignment (PLAZA 5.0)

Genes assigned to this bin (1):
- LOC102705151 (NADH-ubiquinone oxidoreductase subunit 8-like)

MapMan bin: Cellular respiration > oxidative phosphorylation > NADH dehydrogenase complex > module Q (electron output) > component NQO9/TYKY
Identifier: 2.4.1.2.4
Parent bin: Cellular respiration > oxidative phosphorylation > NADH dehydrogenase complex > module Q (electron output)
